# Sobic.002G258000 targets

Organism: Sorghum bicolor
Source: PlantRegMap
Method: promoter scan with the factor's binding motif, no further support

Genes with the motif in their promoter (891):
Sobic.003G124800, Sobic.002G109700, Sobic.004G294900, Sobic.002G190400, Sobic.002G152900, Sobic.010G005700, Sobic.005G102300, Sobic.003G087000, Sobic.007G120700, Sobic.007G009800, Sobic.003G084900, Sobic.003G093300, Sobic.003G188300, Sobic.004G270750, Sobic.006G203600, Sobic.001G253750, Sobic.001G534900, Sobic.001G291400, Sobic.001G498033, Sobic.006G221200, Sobic.004G095800, Sobic.001G544500, Sobic.007G056700, Sobic.005G023000, Sobic.001G313600,
Sobic.001G230050, Sobic.005G107250, Sobic.001G147100, Sobic.001G385500, Sobic.007G051400, Sobic.005G220000, Sobic.010G169950, Sobic.010G231900, Sobic.010G271000, Sobic.006G247300, Sobic.001G145900, Sobic.001G179400, Sobic.006G008800, Sobic.003G221200, Sobic.009G206250, Sobic.008G170250, Sobic.004G027200, Sobic.006G004400, Sobic.010G276400, Sobic.003G158400, Sobic.004G331000, Sobic.004G006900, Sobic.002G312900, Sobic.001G081450, Sobic.001G372100,
Sobic.004G330300, Sobic.004G252500, Sobic.008G149450, Sobic.001G354400, Sobic.007G043100, Sobic.007G067350, Sobic.003G179201, Sobic.007G216500, Sobic.006G010800, Sobic.003G174850, Sobic.005G054900, Sobic.003G113900, Sobic.002G289350, Sobic.001G033200, Sobic.002G126700, Sobic.005G165201, Sobic.002G251501, Sobic.009G166200, Sobic.006G007600, Sobic.005G213700, Sobic.005G110511, Sobic.010G039800, Sobic.004G185800, Sobic.001G462100, Sobic.007G224100,
Sobic.008G002000, Sobic.001G125500, Sobic.003G013700, Sobic.005G135000, Sobic.003G109600, Sobic.003G289200, Sobic.002G418400, Sobic.002G236800, Sobic.005G167400, Sobic.004G266900, Sobic.001G487900, Sobic.002G388500, Sobic.001G071700, Sobic.003G125100, Sobic.009G203600, Sobic.007G001800, Sobic.003G239200, Sobic.006G032900, Sobic.005G094600, Sobic.010G156700, Sobic.001G327800, Sobic.008G154500, Sobic.005G057900, Sobic.004G053500, Sobic.007G125900,
Sobic.009G082700, Sobic.005G224800, Sobic.004G184800, Sobic.002G085500, Sobic.003G114000, Sobic.010G041700, Sobic.001G197000, Sobic.008G131800, Sobic.001G021000, Sobic.005G117901, Sobic.002G159000, Sobic.002G143500, Sobic.001G388600, Sobic.009G205100, Sobic.001G106900, Sobic.001G287600, Sobic.008G028700, Sobic.005G092100, Sobic.003G309050, Sobic.010G028366, Sobic.004G334300, Sobic.002G148232, Sobic.008G182600, Sobic.003G109100, Sobic.001G056900,
Sobic.001G082300, Sobic.002G153200, Sobic.004G300900, Sobic.001G313700, Sobic.002G226900, Sobic.006G051850, Sobic.009G115700, Sobic.001G345100, Sobic.009G167201, Sobic.006G085900, Sobic.007G205000, Sobic.K009600, Sobic.002G312100, Sobic.010G136400, Sobic.003G403000, Sobic.008G088836, Sobic.010G117850, Sobic.010G168100, Sobic.004G210300, Sobic.001G043200, Sobic.005G133166, Sobic.K005300, Sobic.005G171400, Sobic.003G010300, Sobic.003G202400,
Sobic.009G186500, Sobic.001G332933, Sobic.004G033500, Sobic.002G384400, Sobic.004G343100, Sobic.002G293900, Sobic.008G051100, Sobic.010G227400, Sobic.005G150200, Sobic.003G430600, Sobic.005G180900, Sobic.002G205800, Sobic.002G057900, Sobic.001G275100, Sobic.001G207100, Sobic.003G017601, Sobic.004G179600, Sobic.002G171001, Sobic.002G082100, Sobic.007G138501, Sobic.009G091101, Sobic.004G230700, Sobic.001G540000, Sobic.009G101000, Sobic.004G169700,
Sobic.004G289000, Sobic.001G349400, Sobic.010G204700, Sobic.007G190800, Sobic.009G022900, Sobic.003G112001, Sobic.004G274700, Sobic.003G307500, Sobic.009G030200, Sobic.003G344900, Sobic.010G085200, Sobic.006G064000, Sobic.002G145400, Sobic.003G166875, Sobic.009G011500, Sobic.010G271600, Sobic.007G123350, Sobic.008G079700, Sobic.005G190800, Sobic.001G089600, Sobic.005G229600, Sobic.001G296400, Sobic.009G201100, Sobic.003G326100, Sobic.002G259532,
Sobic.004G236200, Sobic.001G270301, Sobic.005G054300, Sobic.007G121650, Sobic.008G096150, Sobic.001G067100, Sobic.009G027700, Sobic.002G189350, Sobic.005G087400, Sobic.001G163400, Sobic.006G047400, Sobic.001G322200, Sobic.001G047500, Sobic.002G281700, Sobic.001G298100, Sobic.001G073600, Sobic.004G213300, Sobic.010G050400, Sobic.010G112401, Sobic.005G179100, Sobic.003G305000, Sobic.001G189700, Sobic.007G021700, Sobic.010G137100, Sobic.006G261000,
Sobic.005G104600, Sobic.009G184600, Sobic.006G232100, Sobic.008G044100, Sobic.004G089300, Sobic.006G163100, Sobic.004G318900, Sobic.007G003200, Sobic.007G060300, Sobic.003G393800, Sobic.003G055800, Sobic.001G130400, Sobic.001G400101, Sobic.006G160100, Sobic.001G039000, Sobic.009G126900, Sobic.002G143766, Sobic.009G048400, Sobic.005G030300, Sobic.004G141800, Sobic.008G065932, Sobic.003G070600, Sobic.004G340500, Sobic.005G035200, Sobic.004G230600,
Sobic.005G168300, Sobic.003G164500, Sobic.007G081800, Sobic.003G367800, Sobic.001G378001, Sobic.004G208400, Sobic.010G141700, Sobic.008G056200, Sobic.002G408600, Sobic.001G257650, Sobic.007G096800, Sobic.005G060100, Sobic.002G388000, Sobic.001G050800, Sobic.007G083800, Sobic.005G207800, Sobic.002G197000, Sobic.003G258000, Sobic.003G187000, Sobic.005G172100, Sobic.003G389500, Sobic.006G102600, Sobic.010G045500, Sobic.002G306500, Sobic.002G187100,
Sobic.010G076500, Sobic.010G095400, Sobic.003G422500, Sobic.002G105300, Sobic.003G070800, Sobic.009G084600, Sobic.004G083000, Sobic.004G028400, Sobic.002G380800, Sobic.003G131800, Sobic.005G100700, Sobic.007G192000, Sobic.002G162200, Sobic.004G029800, Sobic.010G046900, Sobic.005G101100, Sobic.001G363000, Sobic.002G272000, Sobic.004G325300, Sobic.003G202300, Sobic.010G277200, Sobic.002G136700, Sobic.005G183450, Sobic.006G222650, Sobic.002G431600,
Sobic.005G101000, Sobic.006G078350, Sobic.004G227700, Sobic.010G188100, Sobic.003G090100, Sobic.004G098650, Sobic.005G212600, Sobic.001G029700, Sobic.002G340000, Sobic.003G276500, Sobic.007G008600, Sobic.004G133301, Sobic.008G110500, Sobic.003G308000, Sobic.007G107900, Sobic.003G160433, Sobic.009G155950, Sobic.001G261412, Sobic.010G216901, Sobic.002G201800, Sobic.006G210100, Sobic.005G229800, Sobic.003G420700, Sobic.002G145101, Sobic.003G303000,
Sobic.001G039300, Sobic.007G186900, Sobic.002G429300, Sobic.005G063500, Sobic.003G379100, Sobic.003G129200, Sobic.001G451150, Sobic.004G013500, Sobic.007G215900, Sobic.002G183400, Sobic.005G090200, Sobic.002G344100, Sobic.002G061300, Sobic.008G096401, Sobic.008G134600, Sobic.004G152700, Sobic.006G226200, Sobic.001G443700, Sobic.005G014800, Sobic.004G117950, Sobic.006G038700, Sobic.004G010151, Sobic.001G033100, Sobic.002G346600, Sobic.006G021400,
Sobic.007G190100, Sobic.002G005500, Sobic.010G098350, Sobic.003G269200, Sobic.004G080700, Sobic.006G158700, Sobic.003G271800, Sobic.005G177700, Sobic.010G054150, Sobic.001G436800, Sobic.003G221500, Sobic.007G049400, Sobic.005G205800, Sobic.010G262433, Sobic.008G091557, Sobic.007G116200, Sobic.004G060900, Sobic.001G264700, Sobic.009G002700, Sobic.002G421350, Sobic.006G089601, Sobic.001G538100, Sobic.002G375300, Sobic.001G483300, Sobic.004G350100,
Sobic.009G056300, Sobic.001G246700, Sobic.005G187900, Sobic.007G220000, Sobic.001G510200, Sobic.010G205300, Sobic.002G246600, Sobic.004G130500, Sobic.005G062700, Sobic.007G056400, Sobic.010G251100, Sobic.009G099450, Sobic.010G164900, Sobic.003G197400, Sobic.005G116100, Sobic.008G035800, Sobic.005G141100, Sobic.001G218400, Sobic.005G040900, Sobic.002G017900, Sobic.005G060400, Sobic.006G280100, Sobic.010G224800, Sobic.001G161100, Sobic.003G351000,
Sobic.007G202480, Sobic.004G343600, Sobic.004G351300, Sobic.004G059300, Sobic.007G082100, Sobic.009G058300, Sobic.009G165100, Sobic.003G294900, Sobic.010G276700, Sobic.009G018800, Sobic.002G112700, Sobic.002G242000, Sobic.009G076100, Sobic.001G087800, Sobic.002G078400, Sobic.010G209000, Sobic.003G221800, Sobic.002G327600, Sobic.003G415200, Sobic.004G246800, Sobic.007G037700, Sobic.002G001000, Sobic.008G039900, Sobic.007G080500, Sobic.002G024400,
Sobic.003G078900, Sobic.007G070500, Sobic.009G260700, Sobic.004G201900, Sobic.005G206400, Sobic.006G122900, Sobic.002G319400, Sobic.001G253501, Sobic.004G112500, Sobic.005G093901, Sobic.010G205000, Sobic.003G116900, Sobic.009G022100, Sobic.001G499000, Sobic.006G270600, Sobic.001G141366, Sobic.010G160600, Sobic.005G126401, Sobic.009G171400, Sobic.004G180600, Sobic.006G089101, Sobic.003G369500, Sobic.001G495180, Sobic.007G049766, Sobic.009G050800,
Sobic.001G028600, Sobic.007G005900, Sobic.006G249400, Sobic.002G261400, Sobic.007G069200, Sobic.003G286300, Sobic.003G337400, Sobic.002G249500, Sobic.001G032400, Sobic.003G289700, Sobic.008G146501, Sobic.003G387200, Sobic.008G043400, Sobic.010G272000, Sobic.002G179900, Sobic.001G177700, Sobic.009G146100, Sobic.009G221400, Sobic.009G079400, Sobic.005G091400, Sobic.001G013701, Sobic.006G058100, Sobic.005G148950, Sobic.002G252000, Sobic.004G347900,
Sobic.010G028300, Sobic.007G092400, Sobic.004G192800, Sobic.002G411900, Sobic.008G095633, Sobic.002G365200, Sobic.007G058300, Sobic.008G006400, Sobic.004G078000, Sobic.004G213200, Sobic.002G306600, Sobic.005G104700, Sobic.003G228400, Sobic.002G222800, Sobic.005G209600, Sobic.004G283600, Sobic.001G397500, Sobic.009G024800, Sobic.002G313850, Sobic.001G039750, Sobic.001G009900, Sobic.001G118400, Sobic.003G370900, Sobic.003G219600, Sobic.002G266300,
Sobic.008G093000, Sobic.009G241300, Sobic.008G141833, Sobic.005G168900, Sobic.001G457500, Sobic.007G065900, Sobic.006G140801, Sobic.009G235200, Sobic.004G200866, Sobic.001G431700, Sobic.008G159300, Sobic.005G048700, Sobic.003G243600, Sobic.010G075300, Sobic.008G082300, Sobic.010G235200, Sobic.003G191700, Sobic.004G136600, Sobic.006G260900, Sobic.007G133000, Sobic.008G106301, Sobic.002G370100, Sobic.005G216833, Sobic.005G017900, Sobic.009G225700,
Sobic.003G358500, Sobic.007G225000, Sobic.001G484400, Sobic.009G256400, Sobic.003G278400, Sobic.010G064600, Sobic.003G099900, Sobic.003G031600, Sobic.007G214050, Sobic.001G074000, Sobic.003G406300, Sobic.002G331100, Sobic.003G389150, Sobic.005G183200, Sobic.004G108300, Sobic.003G043150, Sobic.010G143633, Sobic.001G538000, Sobic.005G025300, Sobic.002G344400, Sobic.001G086500, Sobic.005G077700, Sobic.004G320401, Sobic.002G249900, Sobic.003G365200,
Sobic.001G340200, Sobic.005G056300, Sobic.009G202000, Sobic.006G152200, Sobic.001G122000, Sobic.002G363466, Sobic.002G052100, Sobic.007G043600, Sobic.001G478500, Sobic.007G020800, Sobic.008G188400, Sobic.006G219801, Sobic.001G491000, Sobic.008G192800, Sobic.003G442300, Sobic.010G211100, Sobic.004G080600, Sobic.010G046801, Sobic.002G285375, Sobic.004G093900, Sobic.003G207800, Sobic.010G143000, Sobic.003G294000, Sobic.003G128575, Sobic.008G058900,
Sobic.006G147101, Sobic.002G299000, Sobic.007G077832, Sobic.003G318700, Sobic.010G138000, Sobic.002G347200, Sobic.009G232700, Sobic.002G314800, Sobic.007G184300, Sobic.006G144600, Sobic.003G041500, Sobic.006G113600, Sobic.001G147800, Sobic.007G006400, Sobic.001G105900, Sobic.004G035700, Sobic.004G032900, Sobic.008G078100, Sobic.004G065850, Sobic.009G014100, Sobic.003G185250, Sobic.009G243600, Sobic.003G251400, Sobic.001G261440, Sobic.001G191300,
Sobic.005G226700, Sobic.002G231900, Sobic.001G427900, Sobic.004G303150, Sobic.005G198100, Sobic.010G186600, Sobic.003G088700, Sobic.007G010900, Sobic.004G218000, Sobic.007G087000, Sobic.002G170200, Sobic.009G253900, Sobic.003G251301, Sobic.007G070300, Sobic.007G014700, Sobic.006G001700, Sobic.001G477350, Sobic.002G164300, Sobic.007G199300, Sobic.001G264100, Sobic.003G262400, Sobic.002G161600, Sobic.004G138800, Sobic.003G249900, Sobic.004G252300,
Sobic.010G064100, Sobic.001G271801, Sobic.001G069200, Sobic.008G027000, Sobic.009G118600, Sobic.004G049700, Sobic.002G074700, Sobic.004G134600, Sobic.004G024000, Sobic.002G201400, Sobic.002G113033, Sobic.010G042800, Sobic.003G423000, Sobic.003G436750, Sobic.002G061732, Sobic.003G064700, Sobic.003G238900, Sobic.002G018133, Sobic.001G012100, Sobic.002G024650, Sobic.005G130900, Sobic.003G180300, Sobic.003G079775, Sobic.008G095766, Sobic.005G165400,
Sobic.010G095500, Sobic.006G133800, Sobic.001G193200, Sobic.010G184000, Sobic.004G323500, Sobic.002G043900, Sobic.002G263900, Sobic.001G087850, Sobic.004G331800, Sobic.008G063100, Sobic.009G218800, Sobic.006G278700, Sobic.004G007500, Sobic.002G373800, Sobic.005G101200, Sobic.010G048400, Sobic.004G027000, Sobic.010G230100, Sobic.002G034600, Sobic.001G440300, Sobic.005G220620, Sobic.009G246100, Sobic.007G209800, Sobic.002G244500, Sobic.004G319600,
Sobic.001G236700, Sobic.007G180000, Sobic.001G059900, Sobic.004G344100, Sobic.007G139100, Sobic.006G199700, Sobic.003G313300, Sobic.001G186100, Sobic.006G248100, Sobic.004G082900, Sobic.002G013966, Sobic.003G386300, Sobic.001G288400, Sobic.004G188300, Sobic.005G216300, Sobic.004G084100, Sobic.004G239800, Sobic.003G287450, Sobic.003G151600, Sobic.008G056800, Sobic.003G416900, Sobic.010G030800, Sobic.002G108600, Sobic.003G415700, Sobic.001G478700,
Sobic.001G416600, Sobic.006G129900, Sobic.006G234466, Sobic.002G170820, Sobic.001G469150, Sobic.004G070700, Sobic.005G100400, Sobic.001G390000, Sobic.001G256400, Sobic.004G274400, Sobic.001G380100, Sobic.001G409200, Sobic.007G099900, Sobic.010G138600, Sobic.001G151500, Sobic.001G183100, Sobic.009G077250, Sobic.007G120401, Sobic.002G378600, Sobic.001G420500, Sobic.008G006200, Sobic.007G004500, Sobic.001G404600, Sobic.002G311700, Sobic.009G120100,
Sobic.004G119200, Sobic.002G415400, Sobic.006G206100, Sobic.001G465800, Sobic.010G180400, Sobic.010G091333, Sobic.010G219800, Sobic.001G146500, Sobic.003G389700, Sobic.010G173400, Sobic.009G130600, Sobic.006G092600, Sobic.002G057200, Sobic.009G007700, Sobic.002G268400, Sobic.004G088900, Sobic.005G149400, Sobic.001G440000, Sobic.006G187800, Sobic.010G276500, Sobic.010G221600, Sobic.004G100000, Sobic.009G155400, Sobic.004G146400, Sobic.001G530400,
Sobic.002G194650, Sobic.001G274100, Sobic.004G003900, Sobic.001G169950, Sobic.001G243800, Sobic.001G243500, Sobic.003G351200, Sobic.001G280400, Sobic.010G215600, Sobic.006G006450, Sobic.002G009401, Sobic.007G226100, Sobic.006G000700, Sobic.007G141500, Sobic.005G193900, Sobic.001G200200, Sobic.008G079032, Sobic.003G187800, Sobic.003G435900, Sobic.004G023500, Sobic.004G038100, Sobic.001G002000, Sobic.002G416600, Sobic.001G181000, Sobic.002G041400,
Sobic.002G145000, Sobic.003G145700, Sobic.004G123400, Sobic.007G041800, Sobic.009G012800, Sobic.008G066600, Sobic.002G343100, Sobic.001G362001, Sobic.010G062300, Sobic.010G026100, Sobic.003G124000, Sobic.007G106050, Sobic.005G106900, Sobic.005G230500, Sobic.010G043300, Sobic.001G107100, Sobic.002G379750, Sobic.003G161800, Sobic.003G124750, Sobic.006G193100, Sobic.006G094800, Sobic.010G100300, Sobic.003G079725, Sobic.007G118500, Sobic.001G114000,
Sobic.004G131040, Sobic.006G077000, Sobic.001G072300, Sobic.010G097500, Sobic.010G055300, Sobic.001G281201, Sobic.001G477800, Sobic.001G005200, Sobic.002G054600, Sobic.008G080700, Sobic.003G045000, Sobic.005G110514, Sobic.008G054700, Sobic.003G029700, Sobic.009G037300, Sobic.005G038600, Sobic.010G031600, Sobic.010G031500, Sobic.004G349900, Sobic.003G356900, Sobic.006G203900, Sobic.003G194600, Sobic.002G162100, Sobic.004G100600, Sobic.008G101850,
Sobic.001G103900, Sobic.009G249200, Sobic.005G110532, Sobic.004G235750, Sobic.003G375600, Sobic.008G036000, Sobic.007G213700, Sobic.006G091000, Sobic.010G195200, Sobic.007G176700, Sobic.007G119700, Sobic.001G498200, Sobic.007G204200, Sobic.010G219900, Sobic.001G506000, Sobic.009G051301, Sobic.004G349400, Sobic.002G325600, Sobic.005G157200, Sobic.007G094801, Sobic.003G277100, Sobic.009G134500, Sobic.003G334900, Sobic.002G217133, Sobic.004G143400,
Sobic.008G167600, Sobic.009G180500, Sobic.006G030001, Sobic.009G063500, Sobic.003G137400, Sobic.001G477300, Sobic.K028900, Sobic.009G104000, Sobic.010G016800, Sobic.004G160750, Sobic.007G210000, Sobic.004G061500, Sobic.001G406400, Sobic.002G428100, Sobic.002G396400, Sobic.004G118700, Sobic.001G421900, Sobic.001G018500, Sobic.005G145400, Sobic.010G205200, Sobic.007G162500, Sobic.007G092200, Sobic.006G218800, Sobic.002G200000, Sobic.009G038600,
Sobic.010G158050, Sobic.010G065500, Sobic.005G178100, Sobic.003G205100, Sobic.010G009700, Sobic.010G008100, Sobic.004G235700, Sobic.003G173600, Sobic.002G022700, Sobic.001G205950, Sobic.001G422001, Sobic.007G041900, Sobic.001G531600, Sobic.010G162300, Sobic.003G121800, Sobic.006G216600
